AGORA2 Eubacterium limosum ERR2221373: Biotin metabolism
Organism: Eubacterium limosum ERR2221373
3 reactions and 5 genes.

reaction | equation | compartment | EC | gene rule | PMID
biotin-carboxyl-carrier-protein:carbon-dioxide ligase (ADP-forming) | Holocarboxylase (biotin covalent bound to Lys residue of apoC) + ATP + Bicarbonate → ADP + Carboxybiotin-carboxyl-carrier protein + proton + hydrogenphosphate | cytosol | - | ERR2221373.contigs.RAST.CDS.1382 and ERR2221373.contigs.RAST.CDS.1471 and unknown gene and ERR2221373.contigs.RAST.CDS.1470 | -
dethiobiotin synthase | ATP + Carbon dioxide + 7,8-Diaminononanoate → ADP + Dethiobiotin + 3 proton + hydrogenphosphate | cytosol | 6.3.3.3 | ERR2221373.contigs.RAST.CDS.2638 | -
Biotin synthase | S-Adenosyl-L-methionine + Dethiobiotin + Sulfur → Biotin + 5-Deoxyadenosine + proton + L-methionine | cytosol | 2.8.1.6 | ERR2221373.contigs.RAST.CDS.2639 | -